Target: Pip4p1
Organism: Mus musculus (translated from human by orthology)
Evidence: text mining, prediction, high-throughput screens or automatic expansion of pathway diagrams; not curated as such by hand
Identifier: Q3TWL2
Protein name: Type 1 phosphatidylinositol 4,5-bisphosphate 4-phosphatase

Text-mined or predicted regulation:
- Transcription factors without a cited paper, each regulates transcription of Pip4p1: Atf3, Cebpb, Max, Nfe2, Sp1, Srebf2, Usf1, Usf2 [ENCODE-proximal]; Cebpa, E2f4, Ets1, Mitf, Tfap2c, Vdr [PAZAR, DoRothEA confidence D]; Fos [ENCODE-proximal, PAZAR, DoRothEA confidence D]; Irf3, Znf639 [ReMap, DoRothEA confidence D]; Srebf1 [ENCODE-proximal, ReMap, DoRothEA confidence D]